Organism: Candidatus Woesebacteria bacterium GW2011 GWF1 31 35, genome GCA_001029755.1 (Other_Bacteria); 21 of 26 orthologous groups of one pathway present.

- AlaS, Alanyl-tRNA synthetase (COG0013; EC 6.1.1.7): UR17_C0001G0207 (AKM83015.1, 567 aa)
- ArgS, Arginyl-tRNA synthetase (COG0018; EC 6.1.1.19): UR17_C0001G0483 (AKM83273.1, 560 aa)
- AspS, Aspartyl-tRNA synthetase (COG0173; EC 6.1.1.12): UR17_C0001G0133 (AKM82942.1, 463 aa)
- CysS, Cysteinyl-tRNA synthetase (COG0215; EC 6.1.1.16): UR17_C0001G0597 (AKM83381.1, 470 aa)
- GatA, Asp-tRNAAsn/Glu-tRNAGln amidotransferase A subunit or related amidase (COG0154; EC 6.3.5.7): UR17_C0001G0814 (AKM83582.1, 458 aa)
- GatB, Asp-tRNAAsn/Glu-tRNAGln amidotransferase B subunit (COG0064): UR17_C0001G0813 (AKM83581.1, 431 aa)
- GatC, Asp-tRNAAsn/Glu-tRNAGln amidotransferase C subunit (COG0721): UR17_C0001G0815 (AKM83583.1, 102 aa)
- GRS1, Glycyl-tRNA synthetase (COG0423; EC 6.1.1.14): UR17_C0001G0891 (AKM83656.1, 426 aa)
- HisS, Histidyl-tRNA synthetase (COG0124; EC 6.1.1.21): UR17_C0001G0627 (AKM83411.1, 289 aa)
- IleS, Isoleucyl-tRNA synthetase (COG0060; EC 6.1.1.5): UR17_C0001G0866 (AKM83631.1, 953 aa)
- LeuS, Leucyl-tRNA synthetase (COG0495; EC 6.1.1.4): UR17_C0001G0478 (AKM83268.1, 766 aa)
- LysU, Lysyl-tRNA synthetase (class II) (COG1190; EC 6.1.1.6): UR17_C0001G0087 (AKM82898.1, 474 aa)
- MetG, Methionyl-tRNA synthetase (COG0143; EC 6.1.1.10): UR17_C0001G0252 (AKM83060.1, 465 aa)
- PheS, Phenylalanyl-tRNA synthetase alpha subunit (COG0016; EC 6.1.1.20): UR17_C0001G0698 (AKM83481.1, 330 aa)
- PheT, Phenylalanyl-tRNA synthetase beta subunit (COG0072; EC 6.1.1.20): UR17_C0001G0697 (AKM83480.1, 640 aa)
- ProS, Prolyl-tRNA synthetase (COG0442; EC 6.1.1.15): UR17_C0001G0588 (AKM83372.1, 404 aa)
- SerS, Seryl-tRNA synthetase (COG0172; EC 6.1.1.11): UR17_C0001G0084 (AKM82895.1, 412 aa)
- TrpS, Tryptophanyl-tRNA synthetase (COG0180; EC 6.1.1.2): UR17_C0001G0384 (AKM83186.1, 326 aa)
- TyrS, Tyrosyl-tRNA synthetase (COG0162; EC 6.1.1.1): UR17_C0001G0694 (AKM83477.1, 383 aa)
- ThrS, Threonyl-tRNA synthetase (COG0441; EC 6.1.1.3): UR17_C0001G0702 (AKM83485.1, 589 aa)
- ValS, Valyl-tRNA synthetase (COG0525; EC 6.1.1.9): UR17_C0001G0277 (AKM83084.1, 731 aa)
Not found in this genome: AsnS (COG0017), GlyS (COG0751), GlyQ (COG0752), LysS (COG1384), SepRS (COG2024)

Pathway or system: Aminoacyl-tRNA synthetases.
